# Foxp3
Organism: Mus musculus (translated from human by orthology)
Evidence: text mining, prediction, high-throughput screens or automatic expansion of pathway diagrams; not curated as such by hand
Identifier: Q99JB6
Protein name: Forkhead box protein P3

Text-mined or predicted regulation:
Cdk2 (Cyclin-dependent kinase 2) acts on Foxp3 [REACH, Sparser; PMID 26441996, 31681337]
Il6 (Interleukin-6) acts on Foxp3 [REACH; PMID 29352742]
Ahr represses transcription of Foxp3 [GEREDB; PMID 20706985]
Atf2 (Cyclic AMP-dependent transcription factor ATF-2) induces transcription of Foxp3 [GEREDB; PMID 19584270]
Hif1a (Hypoxia-inducible factor 1-alpha) induces transcription of Foxp3 [GEREDB; PMID 18792019]
Nr4a1 (Nuclear receptor subfamily 4 group A member 1) induces transcription of Foxp3 [GEREDB; PMID 18509529]
Ppara (Peroxisome proliferator-activated receptor alpha) induces transcription of Foxp3 [GEREDB; PMID 21057085]
Rara (Retinoic acid receptor alpha) induces transcription of Foxp3 [GEREDB; PMID 17951529]
Tp53 (Cellular tumor antigen p53) induces transcription of Foxp3 [GEREDB; PMID 20075077]
Phosphorylation at Tyr330 by Lck [REACH, Sparser; PMID 24155921]
Phosphorylation at Ser418 by Pim1 [Sparser; PMID 26934497]